# RNA biosynthesis > RNA polymerase I-dependent transcription > TFIf basal transcription factor complex > large subunit

Organism: Arabidopsis thaliana
Source: MapMan bin assignment (Mercator4 X4, Ensembl Plants 39)

Genes assigned to this bin (1):
- AT3G13940 (DNA binding / DNA-directed RNA polymerase)

Identifier: 15.2.5.2
Parent bin: RNA biosynthesis > RNA polymerase I-dependent transcription > TFIf basal transcription factor complex
